Menaquinone biosynthesis in Ereboglobus luteus

Class: Quinol/quinone metabolism. Proteins placed by automatic annotation (unreviewed entries).

Sub-pathway: menaquinol from 1,4-dihydroxy-2-naphthoate
Step 1 of 2: 1,4-dihydroxy-2-naphthoate polyprenyltransferase (EC 2.5.1.74). Genes: menA (CKA38_15065, A0A2U8E7Y6)
  an all-trans-polyprenyl diphosphate + 1,4-dihydroxy-2-naphthoate + H(+) = a 2-demethylmenaquinol + CO2 + diphosphate [RHEA:26478]
Step 2 of 2: demethylmenaquinone methyltransferase (EC 2.1.1.163). Genes: menG (CKA38_07245, A0A2U8E2M8)
  a 2-demethylmenaquinol + S-adenosyl-L-methionine = a menaquinol + S-adenosyl-L-homocysteine + H(+) [RHEA:42640]

Not placed at a step:
Member: o-succinylbenzoate synthase (EC 4.2.1.113). Genes: menC (CKA38_14995, A0A2U8E6E2)
  (1R,6R)-6-hydroxy-2-succinyl-cyclohexa-2,4-diene-1-carboxylate = 2-succinylbenzoate + H2O [RHEA:10196]
Member: 2-succinyl-5-enolpyruvyl-6-hydroxy-3-cyclohexene-1-carboxylic-acid synthase (EC 2.2.1.9). Genes: menD (CKA38_10400, A0A2U8E469)
  isochorismate + 2-oxoglutarate + H(+) = 5-enolpyruvoyl-6-hydroxy-2-succinyl-cyclohex-3-ene-1-carboxylate + CO2 [RHEA:25593]
Member: 1,4-dihydroxy-2-naphthoyl-CoA synthase (EC 4.1.3.36). Genes: menB (CKA38_02505, A0A2U8E0H9)
  2-succinylbenzoyl-CoA + H(+) = 1,4-dihydroxy-2-naphthoyl-CoA + H2O [RHEA:26562]
